Amino acid metabolism > biosynthesis > aspartate family > aspartate-derived amino acids > threonine > threonine synthase
Solanum tuberosum, MapMan bin assignment (PLAZA 5.0)

Identifier: 4.1.2.2.7.1
Parent bin: Amino acid metabolism > biosynthesis > aspartate family > aspartate-derived amino acids > threonine

Genes assigned to this bin (2):
- LOC102591826 (threonine synthase, chloroplastic-like)
- TS (threonine synthase)
